One subsystem of SRR22360817_bin.1 (ParkinsonLab/Chicken_microbiome), a genome-scale metabolic model of Candidatus Caccopulliclostridium gallistercoris: 4 reactions and 3 genes.
The model file names no subsystems; reactions are grouped by the subsystem or pathway that their identifiers have in BiGG, VMH, KEGG or MetaCyc, so a group may be only a fragment of its pathway.

1. Acetyl-CoA:formate C-acetyltransferase, EC 2.3.1.54
   Pyruvate + CoA => Acetyl-CoA + Formate  (cytosol)
   Genes: k141_106416_607_2829

2. acetyl-CoA:phosphate acetyltransferase, EC 2.3.1.8
   Phosphate + Acetyl-CoA <=> CoA + Acetylphosphate  (cytosol)
   Genes: k141_28865_2571_3452

3. ATP:acetate phosphotransferase, EC 2.7.2.1
   ATP + Acetate <=> ADP + Acetylphosphate  (cytosol)
   Genes: k141_28865_3504_4694

4. propanoyl-CoA:formate C-propanoyltransferase, EC 2.3.1.54
   CoA + 2-Oxobutyrate => Formate + Propionyl-CoA  (cytosol)
   Genes: k141_106416_607_2829

Subsystem: (S)-lactate fermentation to propanoate, acetate and hydrogen